GMP biosynthesis in Stappia sediminis

Class: Purine metabolism. Proteins placed by automatic annotation (unreviewed entries).

Sub-pathway: GMP from XMP (L-Gln route)
Step 1 of 1: GMP synthase (glutamine-hydrolyzing) (EC 6.3.5.2). Genes: guaA (GR183_05870, A0A7X3S763)
  XMP + L-glutamine + ATP + H2O = GMP + L-glutamate + AMP + diphosphate + 2 H(+) [RHEA:11680]
